Menaquinone biosynthesis in Sedimentitalea nanhaiensis

Class: Quinol/quinone metabolism. Proteins placed by automatic annotation (unreviewed entries).

Sub-pathway: menaquinol from 1,4-dihydroxy-2-naphthoate
Step 2 of 2: demethylmenaquinone methyltransferase (EC 2.1.1.163); 2-methoxy-6-polyprenyl-1,4-benzoquinol methylase (EC 2.1.1.201). Genes: ubiE (SAMN05216236_11753, A0A1I7CK48)
  a 2-demethylmenaquinol + S-adenosyl-L-methionine = a menaquinol + S-adenosyl-L-homocysteine + H(+) [RHEA:42640]
  a 2-methoxy-6-(all-trans-polyprenyl)benzene-1,4-diol + S-adenosyl-L-methionine = a 5-methoxy-2-methyl-3-(all-trans-polyprenyl)benzene-1,4-diol + S-adenosyl-L-homocysteine + H(+) [RHEA:28286]
